Pathway: DNA replication - Enterobacter quasiroggenkampii
KEGG pathway equ03030
Organism: Enterobacter quasiroggenkampii (Prokaryotes > Bacteria > Enterobacteria > Enterobacter)
Genes are placed on KEGG's reference pathway by orthology. The organism may not use every step.
Class: Genetic Information Processing > Replication and repair

Genes
- OM418_13300: DNA polymerase III subunit theta [K02345; EC 2.7.7.7]
- dnaQ (OM418_04180): DNA polymerase III subunit epsilon [K02342; EC 2.7.7.7]
- dnaE (OM418_04020): DNA polymerase III subunit alpha [K02337; EC 2.7.7.7]
- dnaX (OM418_05030): DNA polymerase III subunit gamma/tau [K02343; EC 2.7.7.7]
- holB (OM418_08285): DNA polymerase III subunit delta' [K02341; EC 2.7.7.7]
- holA (OM418_05870): DNA polymerase III subunit delta [K02340; EC 2.7.7.7]
- OM418_03035: DNA polymerase III subunit psi [K02344; EC 2.7.7.7]
- holC (OM418_19835): DNA polymerase III subunit chi [K02339; EC 2.7.7.7]
- dnaN (OM418_00010): DNA polymerase III subunit beta [K02338; EC 2.7.7.7]
- dnaB (OM418_01500): replicative DNA helicase [K02314; EC 5.6.2.3]
- dnaG (OM418_18985): DNA primase [K02316; EC 2.7.7.101]
- ssb1 (OM418_01545): single-stranded DNA-binding protein SSB1 [K03111]
- rnhA (OM418_04175): ribonuclease HI [K03469; EC 3.1.26.4]
- rnhB (OM418_04015): ribonuclease HII [K03470; EC 3.1.26.4]
- polA (OM418_22015): DNA polymerase I [K02335; EC 2.7.7.7]
- ligB (OM418_00425): NAD-dependent DNA ligase LigB [K01972; EC 6.5.1.2]
- ligA (OM418_15920): NAD-dependent DNA ligase LigA [K01972; EC 6.5.1.2]
